MapMan bin: Cytoskeleton organisation > plastid movement > actin filament-bundling factor (THRUMIN)
Species: Punica granatum
Database: MapMan bin assignment (PLAZA 5.0)
Identifier: 20.5.3
Parent bin: Cytoskeleton organisation > plastid movement

Genes assigned to this bin (1):
- PGR031G0289
